Pyrimidine biosynthesis in Variibacter gotjawalensis GJW-30

Genome GCF_002355335.1 (Alphaproteobacteria); 9 of 10 orthologous groups present.

- PyrB, Asparta (COG0540; Hte carbamoyltransferase, catalytic subunit): GJW30_RS16470 (WP_096357246.1, 317 aa)
- AllB, Dihydroorotase (COG0044; EC 3.5.2.3): GJW30_RS06675 (WP_096353281.1, 487 aa), GJW30_RS08365 (WP_096354126.1, 474 aa), GJW30_RS16475 (WP_096357248.1, 433 aa)
- PyrD, Dihydroorotate dehydrogenase (COG0167; EC 1.3.5.2): GJW30_RS04665 (WP_208408199.1, 341 aa)
- PyrE, Orotate phosphoribosyltransferase (COG0461; EC 2.4.2.10): GJW30_RS08345 (WP_096354119.1, 195 aa)
- PyrF, Orotidine-5'-phosphate decarboxylase (COG0284; EC 4.1.1.23): GJW30_RS21550 (WP_096358411.1, 234 aa), GJW30_RS22280 (WP_172887607.1, 276 aa)
- Adk, Adenylate kinase (COG0563; EC 2.7.4.3): GJW30_RS14900 (WP_096356653.1, 169 aa), GJW30_RS17855 (WP_096357735.1, 194 aa)
- PyrH, Uridylate kinase (COG0528; EC 2.7.4.22): GJW30_RS14005 (WP_096356340.1, 238 aa)
- Ndk, Nucleoside diphosphate kinase (COG0105; EC 2.7.4.6): GJW30_RS17465 (WP_096357594.1, 140 aa)
- PyrG, CTP synthase (UTP-ammonia lyase) (COG0504; EC 6.3.4.2): GJW30_RS14150 (WP_096356387.1, 542 aa)
Not found in this genome: PyrC (COG0418)
